Polyketide sugar unit biosynthesis - Azotobacter vinelandii DJ
KEGG pathway avn00523
Organism: Azotobacter vinelandii DJ (Prokaryotes > Bacteria > other Gammaproteobacteria > Azotobacter)
The steps and any description are KEGG's general ones. This genome's genes are matched to them by orthology.
Class: Metabolism > Metabolism of terpenoids and polyketides

dTDP-L-Rha biosynthesis, Glc-1P => dTDP-L-Rha (module M00793, complete in this genome):
(1) D-Glucose 1-phosphate => dTDP-glucose. dTTP + D-Glucose 1-phosphate <=> Diphosphate + dTDP-glucose (R02328, EC 2.7.7.24). Catalysed by glucose-1-phosphate thymidylyltransferase: rfbA (Avin_15940).
(2) dTDP-glucose => dTDP-4-oxo-6-deoxy-D-glucose. dTDP-glucose <=> dTDP-4-oxo-6-deoxy-D-glucose + H2O (R06513, EC 4.2.1.46). Catalysed by dTDP-glucose 4,6-dehydratase: rfbB (Avin_15920).
(3) dTDP-4-oxo-6-deoxy-D-glucose <=> dTDP-4-dehydro-beta-L-rhamnose (R06514, EC 5.1.3.13). Catalysed by dTDP-4-dehydrorhamnose 3,5-epimerase: rfbC (Avin_27760), rfbC (Avin_15950).
(4) dTDP-4-dehydro-beta-L-rhamnose => dTDP-L-rhamnose. dTDP-L-rhamnose + NADP+ <=> dTDP-4-dehydro-beta-L-rhamnose + NADPH + H+ (R02777, EC 1.1.1.133). Catalysed by dTDP-4-dehydrorhamnose reductase: rfbD (Avin_15930), Avin_06570.

Compounds on the reference map, across all species:
D-Glucose 1-phosphate; dTDP-4-dehydro-beta-L-rhamnose; dTDP-glucose; dTDP-6-deoxy-beta-L-talose; dTDP-L-rhamnose; dTDP-4-amino-4,6-dideoxy-D-glucose; dTDP-D-glucuronate; dTDP-3,4-dioxo-2,6-dideoxy-D-glucose; dTDP-D-fucose; dTDP-4-dimethylamino-4,6-dideoxy-5-C-methyl-D-allose; dTDP-4-oxo-5-C-methyl-L-rhamnose; dTDP-4-amino-4,6-dideoxy-5-C-methyl-D-allose; dTDP-4-oxo-6-deoxy-D-glucose; dTDP-3-oxo-6-deoxy-D-glucose; dTDP-3-oxo-4,6-dideoxy-D-glucose; dTDP-3-amino-3,4,6-trideoxy-D-glucose; dTDP-D-desosamine; dTDP-6-deoxy-D-allose; dTDP-3-methyl-4-oxo-2,6-dideoxy-L-allose; dTDP-L-mycarose; Maltol; dTDP-L-megosamine; dTDP-L-olivose; dTDP-L-oleandrose; dTDP-4-oxo-2,6-dideoxy-D-glucose; dTDP-3-amino-3,6-dideoxy-D-glucose; dTDP-4-oxo-6-deoxy-D-allose; dTDP-4-oxo-2,6-dideoxy-L-mannose; dTDP-4-oxo-2,6-dideoxy-D-allose; dTDP-D-mycaminose; dTDP-3-amino-2,3,6-trideoxy-4-keto-D-glucose; dTDP-5-dimethyl-L-lyxose; dTDP-3-oxo-2,6-dideoxy-D-glucose; dTDP-2,6-dideoxy-D-kanosamine; dTDP-D-angolosamine; dTDP-4-oxo-2,3,6-trideoxy-D-glucose; dTDP-4-amino-2,3,4,6-tetradeoxy-D-glucose; dTDP-D-forosamine; dTDP-3-methyl-4-oxo-2,6-dideoxy-D-glucose; dTDP-3-amino-3,6-dideoxy-alpha-D-galactopyranose; dTDP-3-dimethylamino-3,6-dideoxy-alpha-D-galactopyranose; dTDP-3-dehydro-6-deoxy-alpha-D-galactopyranose; dTDP-3-acetamido-3,6-dideoxy-alpha-D-galactopyranose; dTDP-alpha-D-fucofuranose; dTDP-3-O-methyl-4-oxo-2,6-dideoxy-L-mannose; dTDP-3-N,N-dimethylamino-2,3,6-trideoxy-4-keto-D-glucose; dTDP-3-N,N-dimethylamino-4-oxo-2,3,6-trideoxy-L-allose; dTDP-4-hydroxyamino-4,6-dideoxy-alpha-D-glucose; dTDP-4-deoxy-4-thio-alpha-D-digitoxose; dTDP-3-O-methyl-beta-L-rhamnose; dTDP-4-oxo-alpha-D-xylose; dTDP-4-oxo-2-deoxy-alpha-D-pentos-2-ene; dTDP-4-oxo-2-deoxy-beta-L-xylose; dTDP-4-amino-2,4-dideoxy-beta-L-xylose; dTDP-4-methylamino-2,4-dideoxy-beta-L-xylose; dTDP-4-ethylamino-3-O-methyl-2,4-dideoxy-L-threo-pentopyranose; dTDP-3-methyl-4-oxo-alpha-D-ribopyranose; dTDP-madurosamine

Modules complete in this genome:
  dTDP-L-Rha biosynthesis, Glc-1P => dTDP-L-Rha (M00793)

Related pathways:
  Novobiocin biosynthesis; Amino sugar and nucleotide sugar metabolism; Streptomycin biosynthesis
